Organism: Lepidothrix coronata. Proteins placed by automatic annotation (unreviewed entries).

Sub-pathway: S-adenosyl-L-methionine from L-methionine
Step 1 of 1: methionine adenosyltransferase (EC 2.5.1.6). Genes: LOC108500983 (A0A6J0HTX7), MAT2A (A0A6J0J1P1)
  L-methionine + ATP + H2O = S-adenosyl-L-methionine + phosphate + diphosphate [RHEA:21080]

Not placed at a step:
Other members. Genes: MAT1A (A0A6J0GKJ5), MAT2B (A0A6J0HV69)

Pathway: S-adenosyl-L-methionine biosynthesis (amino-acid biosynthesis) in Lepidothrix coronata.
